Organism: Acromyrmex heyeri. Proteins placed by automatic annotation (unreviewed entries).

Sub-pathway: hypotaurine from L-cysteine
Step 1 of 2: cysteine dioxygenase (EC 1.13.11.20). Genes: Cdo1 (G6Z77_0008849, A0A836K5X1)
  L-cysteine + O2 = 3-sulfino-L-alanine + H(+) [RHEA:20441]

Pathway: taurine biosynthesis (organosulfur biosynthesis) in Acromyrmex heyeri.
